AGORA2 Fusobacterium nucleatum subsp animalis 11 3 2: Beta-alanine metabolism
Organism: Fusobacterium nucleatum subsp animalis 11 3 2
6 reactions and 6 genes.

- Alanopine + H2O + NAD+ <-> L-alanine + H+ + NADH + Pyruvate in the cytosol. 2,2-iminodipropanoate:NAD+ oxidoreductase (L-alanine-forming), encoded by WP_008694233.1.
- beta-Alanopine + H2O + NAD+ <-> beta-alanine + H+ + NADH + Pyruvate in the cytosol. N-(D-1-carboxyethyl)-beta-alanine:NAD+ oxidoreductase(beta-alanine-forming), encoded by HMPREF0401_RS03825.
- H2O + N-Acetyl-beta-alanine <-> Acetate + beta-alanine in the cytosol. N-Acetyl-beta-alanine amidohydrolase, encoded by WP_008691559.1 or HMPREF0401_RS11590.
- 4-Aminobutanal + H2O + NAD+ -> 4-Aminobutanoate + 2 H+ + NADH in the cytosol. Aminobutyraldehyde Dehydrogenase (EC 1.2.1.-, 1.2.1.19, 1.2.1.3), encoded by WP_008693576.1 or WP_008694277.1.
- 4-Aminobutanal + H2O + NADP+ <-> 4-Aminobutanoate + 2 H+ + NADPH in the cytosol. 4-Aminobutyraldehyde:nad[c]+ oxidoreductase (EC 1.2.1.3), encoded by WP_008694277.1 or WP_008693576.1.
- beta-Aminopropion aldehyde + H2O + NAD+ -> beta-alanine + 2 H+ + NADH in the cytosol. Beta-Aminopropion Aldehyde:NAD+ Oxidoreductase, encoded by WP_008693576.1 or WP_008694277.1.